Lelliottia_amnigena_S18_bc18_testmultiplegenomes (TheMEMOLab/SalmonMicrobialGenomeAtlas_SMGA): Reactions with no subsystem
Organism: Lelliottia amnigena
27 reactions and 112 genes.

1. arsenate reductase (ASR), EC 1.20.4.1
   arsenate + 2 Reduced glutathione -> arsenite + Oxidized glutathione + H2O  (cytosol)
   Genes: Lelliottia_amnigena_S18_bc18__testmultiplegenomes.RAST.CDS.4587

2. ATP synthase (four protons for one ATP) (ATPS4r), EC 3.6.3.14
   ADP [cytosol] + 4 H+ [extracellular space] + phosphate [cytosol] <-> ATP [cytosol] + H2O [cytosol] + 3 H+ [cytosol]
   Genes: Lelliottia_amnigena_S18_bc18__testmultiplegenomes.RAST.CDS.2817 or Lelliottia_amnigena_S18_bc18__testmultiplegenomes.RAST.CDS.2816 or (Lelliottia_amnigena_S18_bc18__testmultiplegenomes.RAST.CDS.2814 and Lelliottia_amnigena_S18_bc18__testmultiplegenomes.RAST.CDS.2821 and Lelliottia_amnigena_S18_bc18__testmultiplegenomes.RAST.CDS.2820 and Lelliottia_amnigena_S18_bc18__testmultiplegenomes.RAST.CDS.2823 and (Lelliottia_amnigena_S18_bc18__testmultiplegenomes.RAST.CDS.2818 or Lelliottia_amnigena_S18_bc18__testmultiplegenomes.RAST.CDS.2819) and Lelliottia_amnigena_S18_bc18__testmultiplegenomes.RAST.CDS.2822) or Lelliottia_amnigena_S18_bc18__testmultiplegenomes.RAST.CDS.2815

3. enterochelin synthase (ENTCS)
   3 (2,3-Dihydroxybenzoyl)adenylate + 3 L-seryl-AMP -> 6 AMP + Enterochelin + 9 H+  (cytosol)
   Genes: Lelliottia_amnigena_S18_bc18__testmultiplegenomes.RAST.CDS.4055

4. formate dehydrogenase (quinone-8: 2 protons) (FDH2), EC 1.2.2.1
   Formate [cytosol] + 3 H+ [cytosol] + Ubiquinone-8 [cytosol] -> CO2 [cytosol] + 2 H+ [extracellular space] + Ubiquinol-8 [cytosol]
   Genes: (Lelliottia_amnigena_S18_bc18__testmultiplegenomes.RAST.CDS.4840 or Lelliottia_amnigena_S18_bc18__testmultiplegenomes.RAST.CDS.4838 or Lelliottia_amnigena_S18_bc18__testmultiplegenomes.RAST.CDS.4839 or Lelliottia_amnigena_S18_bc18__testmultiplegenomes.RAST.CDS.3176 or Lelliottia_amnigena_S18_bc18__testmultiplegenomes.RAST.CDS.4837 or Lelliottia_amnigena_S18_bc18__testmultiplegenomes.RAST.CDS.3177) and (Lelliottia_amnigena_S18_bc18__testmultiplegenomes.RAST.CDS.105 or Lelliottia_amnigena_S18_bc18__testmultiplegenomes.RAST.CDS.104 or Lelliottia_amnigena_S18_bc18__testmultiplegenomes.RAST.CDS.103) and (Lelliottia_amnigena_S18_bc18__testmultiplegenomes.RAST.CDS.4834 or Lelliottia_amnigena_S18_bc18__testmultiplegenomes.RAST.CDS.2755 or Lelliottia_amnigena_S18_bc18__testmultiplegenomes.RAST.CDS.2756 or Lelliottia_amnigena_S18_bc18__testmultiplegenomes.RAST.CDS.4833) and Lelliottia_amnigena_S18_bc18__testmultiplegenomes.RAST.CDS.2757 and (Lelliottia_amnigena_S18_bc18__testmultiplegenomes.RAST.CDS.4836 or Lelliottia_amnigena_S18_bc18__testmultiplegenomes.RAST.CDS.101) and Lelliottia_amnigena_S18_bc18__testmultiplegenomes.RAST.CDS.2758 and (Lelliottia_amnigena_S18_bc18__testmultiplegenomes.RAST.CDS.4835 or Lelliottia_amnigena_S18_bc18__testmultiplegenomes.RAST.CDS.102)

5. FMNH2-dependent monooxygenase (FDMO), EC 1.14.14.5
   Reduced FMN + Isethionic acid + O2 -> FMN + glycolaldehyde + H2O + H+ + Sulfite  (cytosol)
   Genes: Lelliottia_amnigena_S18_bc18__testmultiplegenomes.RAST.CDS.4452

6. bio1
   0.00280616 10-Formyltetrahydrofolate + 0.00280616 2-Demethylmenaquinone 8 + 0.00280616 5-Methyltetrahydrofolate + 0.00280616 acyl carrier protein + 0.0250106 Peptidoglycan polymer (n subunits) + 0.00280616 Adenosylcobalamin + 0.427934 L-alanine + 0.00280616 S-Adenosyl-L-methionine + 0.246697 L-arginine + 0.200831 L-asparagine + 0.200831 L-aspartate + 40.1102 ATP + 0.00280616 Biotin + 0.00280616 calcium(2+) + 0.00280616 Chloride + 0.0311453 cardiolipin (tetraoctadecanoyl, n-C18:0) + 0.00280616 CoA + 0.00280616 Co2+ + 0.0250106 core oligosaccharide lipid A + 0.0841036 CTP + 0.00280616 Cu2+ + 0.0761465 L-cysteine + 0.015091 dATP + 0.0169494 dCTP + 0.0169494 dGTP + DNA replication + 0.015091 dTTP + 0.00280616 FAD + 0.00280616 Fe2+ + 0.00280616 Fe3+ + 0.00280616 FMN + 0.219088 L-glutamine + 0.219088 L-glutamate + 0.50987 Glycine + 0.00280616 Reduced glutathione + 0.135407 GTP + 35.5403 H2O + 0.0792636 L-histidine + 0.241799 L-isoleucine + 0.00280616 potassium + 0.375389 L-leucine + 0.285438 L-lysine + 0.127801 L-methionine + 0.00280616 magnesium + 0.00280616 Mn2+ + 0.00280616 Menaquinone 8 + 0.00280616 NAD+ + 0.00280616 NADP+ + 0.0311453 phosphatidylethanolamine (dioctadecanoyl, n-C18:0) + 0.0311453 Phosphatidylglycerol (dioctadecanoyl, n-C18:0) + 0.154519 L-phenylalanine + 0.00280616 Protoheme + 0.184355 L-proline + Protein biosynthesis + 0.00280616 Putrescine + 0.00280616 Pyridoxal 5-phosphate + 0.00280616 Ubiquinone-8 + 0.00280616 Riboflavin + RNA transcription + 0.179456 L-serine + 0.00280616 Siroheme + 0.00280616 sulfate + 0.00280616 Spermidine + 0.00280616 5,6,7,8-Tetrahydrofolate + 0.00280616 Thiamine diphosphate + 0.211073 L-threonine + 0.0472019 L-tryptophan + 0.120677 L-tyrosine + 0.00280616 UDP-N-acetyl-alpha-D-glucosamine(2-) + 0.0250106 Undecaprenyl diphosphate + 0.0908319 UTP + 0.352233 L-valine + 0.00280616 Zinc -> 0.0250106 Peptidoglycan polymer (n-1 subunits) + 40 ADP + 0.00280616 apoprotein + Produced biomass + 0.00280616 Cobinamide + 0.00280616 5,6-Dimethylbenzimidazole + 40 H+ + 39.9972 phosphate + 0.484599 Diphosphate  (cytosol)

7. FMNH2-dependent monooxygenase (methanesulfonate) (FDMO2), EC 1.14.14.34, 1.14.14.5, 1.14.14.
   Reduced FMN + methanesulfonate + O2 -> formaldehyde + FMN + H2O + H+ + Sulfite  (cytosol)
   Genes: Lelliottia_amnigena_S18_bc18__testmultiplegenomes.RAST.CDS.4452

8. FMNH2-dependent monooxygenase (ethanesulfonate) (FDMO3)
   ethanesulfonate + Reduced FMN + O2 -> Acetaldehyde + FMN + H2O + H+ + Sulfite  (cytosol)
   Genes: Lelliottia_amnigena_S18_bc18__testmultiplegenomes.RAST.CDS.4452

9. FMNH2-dependent monooxygenase (butanesulfonate) (FDMO4), EC 1.14.14.5
   butanesulfonate + Reduced FMN + O2 -> Butanal + FMN + H2O + H+ + Sulfite  (cytosol)
   Genes: Lelliottia_amnigena_S18_bc18__testmultiplegenomes.RAST.CDS.4452

10. FMNH2-dependent monooxygenase (sulfoacetate) (FDMO6)
   Reduced FMN + O2 + sulfoacetate -> FMN + glyoxylate + H2O + H+ + Sulfite  (cytosol)
   Genes: Lelliottia_amnigena_S18_bc18__testmultiplegenomes.RAST.CDS.4452

11. flavin reductase (FLVR), EC 1.5.1.30, 1.5.1.41
   H+ + NADPH + Riboflavin -> NADP+ + Reduced riboflavin  (cytosol)
   Genes: Lelliottia_amnigena_S18_bc18__testmultiplegenomes.RAST.CDS.2603

12. flavin reductase (NAD) (FLVRx), EC 1.5.1.36, 1.5.1.41
   H+ + NADH + Riboflavin -> NAD+ + Reduced riboflavin  (cytosol)
   Genes: Lelliottia_amnigena_S18_bc18__testmultiplegenomes.RAST.CDS.2603

13. frdo (FRDO), EC 1.18.1.2
   Reduced ferredoxin + NADP+ -> Oxidized ferredoxin + H+ + NADPH  (cytosol)
   Genes: Lelliottia_amnigena_S18_bc18__testmultiplegenomes.RAST.CDS.2713

14. hydrogenase (ubiquinone-8: 2 protons) (HYD1)
   Hydrogen [cytosol] + 2 H+ [cytosol] + Ubiquinone-8 [cytosol] -> 2 H+ [extracellular space] + Ubiquinol-8 [cytosol]
   Genes: Lelliottia_amnigena_S18_bc18__testmultiplegenomes.RAST.CDS.1730 and (Lelliottia_amnigena_S18_bc18__testmultiplegenomes.RAST.CDS.1728 or Lelliottia_amnigena_S18_bc18__testmultiplegenomes.RAST.CDS.1729) and Lelliottia_amnigena_S18_bc18__testmultiplegenomes.RAST.CDS.1727 and (Lelliottia_amnigena_S18_bc18__testmultiplegenomes.RAST.CDS.210 or Lelliottia_amnigena_S18_bc18__testmultiplegenomes.RAST.CDS.4201 or Lelliottia_amnigena_S18_bc18__testmultiplegenomes.RAST.CDS.4202) and Lelliottia_amnigena_S18_bc18__testmultiplegenomes.RAST.CDS.1726 and (Lelliottia_amnigena_S18_bc18__testmultiplegenomes.RAST.CDS.1732 or Lelliottia_amnigena_S18_bc18__testmultiplegenomes.RAST.CDS.1731 or Lelliottia_amnigena_S18_bc18__testmultiplegenomes.RAST.CDS.1733) and Lelliottia_amnigena_S18_bc18__testmultiplegenomes.RAST.CDS.1735

15. NADH dehydrogenase (ubiquinone-8 ) (NADH5)
   H+ + NADH + Ubiquinone-8 -> NAD+ + Ubiquinol-8  (cytosol)
   Genes: (Lelliottia_amnigena_S18_bc18__testmultiplegenomes.RAST.CDS.4643 or Lelliottia_amnigena_S18_bc18__testmultiplegenomes.RAST.CDS.98 or Lelliottia_amnigena_S18_bc18__testmultiplegenomes.RAST.CDS.4644) or (Lelliottia_amnigena_S18_bc18__testmultiplegenomes.RAST.CDS.3150 or Lelliottia_amnigena_S18_bc18__testmultiplegenomes.RAST.CDS.3151) or Lelliottia_amnigena_S18_bc18__testmultiplegenomes.RAST.CDS.171

16. NADH dehydrogenase (ubiquinone-8 & 3.5 protons) (NADH6), EC 1.6.5.3
   4.5 H+ [cytosol] + NADH [cytosol] + Ubiquinone-8 [cytosol] -> 3.5 H+ [extracellular space] + NAD+ [cytosol] + Ubiquinol-8 [cytosol]
   Genes: (Lelliottia_amnigena_S18_bc18__testmultiplegenomes.RAST.CDS.1264 or Lelliottia_amnigena_S18_bc18__testmultiplegenomes.RAST.CDS.1263) and Lelliottia_amnigena_S18_bc18__testmultiplegenomes.RAST.CDS.1282 and (Lelliottia_amnigena_S18_bc18__testmultiplegenomes.RAST.CDS.1268 or Lelliottia_amnigena_S18_bc18__testmultiplegenomes.RAST.CDS.1267) and Lelliottia_amnigena_S18_bc18__testmultiplegenomes.RAST.CDS.1266 and Lelliottia_amnigena_S18_bc18__testmultiplegenomes.RAST.CDS.1260 and Lelliottia_amnigena_S18_bc18__testmultiplegenomes.RAST.CDS.1279 and Lelliottia_amnigena_S18_bc18__testmultiplegenomes.RAST.CDS.1280 and (Lelliottia_amnigena_S18_bc18__testmultiplegenomes.RAST.CDS.1272 or Lelliottia_amnigena_S18_bc18__testmultiplegenomes.RAST.CDS.1269 or Lelliottia_amnigena_S18_bc18__testmultiplegenomes.RAST.CDS.1271 or Lelliottia_amnigena_S18_bc18__testmultiplegenomes.RAST.CDS.1270) and Lelliottia_amnigena_S18_bc18__testmultiplegenomes.RAST.CDS.1280 and Lelliottia_amnigena_S18_bc18__testmultiplegenomes.RAST.CDS.1265 and Lelliottia_amnigena_S18_bc18__testmultiplegenomes.RAST.CDS.1278 and Lelliottia_amnigena_S18_bc18__testmultiplegenomes.RAST.CDS.1281 and (Lelliottia_amnigena_S18_bc18__testmultiplegenomes.RAST.CDS.1275 or Lelliottia_amnigena_S18_bc18__testmultiplegenomes.RAST.CDS.1274 or Lelliottia_amnigena_S18_bc18__testmultiplegenomes.RAST.CDS.1276 or Lelliottia_amnigena_S18_bc18__testmultiplegenomes.RAST.CDS.1277 or Lelliottia_amnigena_S18_bc18__testmultiplegenomes.RAST.CDS.1273) and (Lelliottia_amnigena_S18_bc18__testmultiplegenomes.RAST.CDS.1261 or Lelliottia_amnigena_S18_bc18__testmultiplegenomes.RAST.CDS.1262)

17. Nitrate reductase (Ubiquinol-8) (NO3R1)
   2 H+ [cytosol] + Nitrate [cytosol] + Ubiquinol-8 [cytosol] -> H2O [cytosol] + 2 H+ [extracellular space] + Nitrite [cytosol] + Ubiquinone-8 [cytosol]
   Genes: ((Lelliottia_amnigena_S18_bc18__testmultiplegenomes.RAST.CDS.501 or Lelliottia_amnigena_S18_bc18__testmultiplegenomes.RAST.CDS.115 or Lelliottia_amnigena_S18_bc18__testmultiplegenomes.RAST.CDS.498 or Lelliottia_amnigena_S18_bc18__testmultiplegenomes.RAST.CDS.506 or Lelliottia_amnigena_S18_bc18__testmultiplegenomes.RAST.CDS.499 or Lelliottia_amnigena_S18_bc18__testmultiplegenomes.RAST.CDS.500 or Lelliottia_amnigena_S18_bc18__testmultiplegenomes.RAST.CDS.504 or Lelliottia_amnigena_S18_bc18__testmultiplegenomes.RAST.CDS.116 or Lelliottia_amnigena_S18_bc18__testmultiplegenomes.RAST.CDS.502 or Lelliottia_amnigena_S18_bc18__testmultiplegenomes.RAST.CDS.117 or Lelliottia_amnigena_S18_bc18__testmultiplegenomes.RAST.CDS.503 or Lelliottia_amnigena_S18_bc18__testmultiplegenomes.RAST.CDS.505 or Lelliottia_amnigena_S18_bc18__testmultiplegenomes.RAST.CDS.114) and (Lelliottia_amnigena_S18_bc18__testmultiplegenomes.RAST.CDS.490 or Lelliottia_amnigena_S18_bc18__testmultiplegenomes.RAST.CDS.120) and (Lelliottia_amnigena_S18_bc18__testmultiplegenomes.RAST.CDS.493 or Lelliottia_amnigena_S18_bc18__testmultiplegenomes.RAST.CDS.491 or Lelliottia_amnigena_S18_bc18__testmultiplegenomes.RAST.CDS.492 or Lelliottia_amnigena_S18_bc18__testmultiplegenomes.RAST.CDS.119) and (Lelliottia_amnigena_S18_bc18__testmultiplegenomes.RAST.CDS.494 or Lelliottia_amnigena_S18_bc18__testmultiplegenomes.RAST.CDS.497 or Lelliottia_amnigena_S18_bc18__testmultiplegenomes.RAST.CDS.495 or Lelliottia_amnigena_S18_bc18__testmultiplegenomes.RAST.CDS.496 or Lelliottia_amnigena_S18_bc18__testmultiplegenomes.RAST.CDS.118)) or (Lelliottia_amnigena_S18_bc18__testmultiplegenomes.RAST.CDS.516 or Lelliottia_amnigena_S18_bc18__testmultiplegenomes.RAST.CDS.515)

18. nitrite Reductase (NADH) (NTRIR2x), EC 1.7.1.15, 1.7.1.4
   5 H+ + 3 NADH + Nitrite -> 2 H2O + 3 NAD+ + Ammonium  (cytosol)
   Genes: (Lelliottia_amnigena_S18_bc18__testmultiplegenomes.RAST.CDS.2402 or Lelliottia_amnigena_S18_bc18__testmultiplegenomes.RAST.CDS.519 or Lelliottia_amnigena_S18_bc18__testmultiplegenomes.RAST.CDS.517 or Lelliottia_amnigena_S18_bc18__testmultiplegenomes.RAST.CDS.518) and (Lelliottia_amnigena_S18_bc18__testmultiplegenomes.RAST.CDS.516 or Lelliottia_amnigena_S18_bc18__testmultiplegenomes.RAST.CDS.515) and Lelliottia_amnigena_S18_bc18__testmultiplegenomes.RAST.CDS.2403

19. Nitrite reductase (NADP) (NTRIR2y), EC 1.7.1.4
   5 H+ + 3 NADPH + Nitrite -> 2 H2O + 3 NADP+ + Ammonium  (cytosol)
   Genes: Lelliottia_amnigena_S18_bc18__testmultiplegenomes.RAST.CDS.2403 or (Lelliottia_amnigena_S18_bc18__testmultiplegenomes.RAST.CDS.519 or Lelliottia_amnigena_S18_bc18__testmultiplegenomes.RAST.CDS.2402 or Lelliottia_amnigena_S18_bc18__testmultiplegenomes.RAST.CDS.518 or Lelliottia_amnigena_S18_bc18__testmultiplegenomes.RAST.CDS.517)

20. polyphosphate kinase (PPK2)
   ATP + Diphosphate -> ADP + triphosphate(5-)  (cytosol)
   Genes: Lelliottia_amnigena_S18_bc18__testmultiplegenomes.RAST.CDS.1436

21. polyphosphate kinase (PPKr)
   ATP + phosphate <-> ADP + Diphosphate  (cytosol)
   Genes: Lelliottia_amnigena_S18_bc18__testmultiplegenomes.RAST.CDS.1436

22. Dimethyl sulfoxide reductase (Menaquinol 8) (DMSOR1)
   Dimethyl sulfoxide + Menaquinol 8 -> Dimethyl sulfide + H2O + Menaquinone 8  (cytosol)
   Genes: (Lelliottia_amnigena_S18_bc18__testmultiplegenomes.RAST.CDS.4397 or Lelliottia_amnigena_S18_bc18__testmultiplegenomes.RAST.CDS.4398 or Lelliottia_amnigena_S18_bc18__testmultiplegenomes.RAST.CDS.4399) or Lelliottia_amnigena_S18_bc18__testmultiplegenomes.RAST.CDS.4401 or Lelliottia_amnigena_S18_bc18__testmultiplegenomes.RAST.CDS.4400

23. NADH dehydrogenase (menaquinone-8 & 0 protons) (NADH10)
   H+ + Menaquinone 8 + NADH -> Menaquinol 8 + NAD+  (cytosol)
   Genes: Lelliottia_amnigena_S18_bc18__testmultiplegenomes.RAST.CDS.4644 or Lelliottia_amnigena_S18_bc18__testmultiplegenomes.RAST.CDS.98 or Lelliottia_amnigena_S18_bc18__testmultiplegenomes.RAST.CDS.4643

24. Nitrate reductase (Menaquinol-8) (NO3R2)
   2 H+ [cytosol] + Menaquinol 8 [cytosol] + Nitrate [cytosol] -> H2O [cytosol] + 2 H+ [extracellular space] + Menaquinone 8 [cytosol] + Nitrite [cytosol]
   Genes: ((Lelliottia_amnigena_S18_bc18__testmultiplegenomes.RAST.CDS.493 or Lelliottia_amnigena_S18_bc18__testmultiplegenomes.RAST.CDS.491 or Lelliottia_amnigena_S18_bc18__testmultiplegenomes.RAST.CDS.119 or Lelliottia_amnigena_S18_bc18__testmultiplegenomes.RAST.CDS.492) and (Lelliottia_amnigena_S18_bc18__testmultiplegenomes.RAST.CDS.118 or Lelliottia_amnigena_S18_bc18__testmultiplegenomes.RAST.CDS.497 or Lelliottia_amnigena_S18_bc18__testmultiplegenomes.RAST.CDS.494 or Lelliottia_amnigena_S18_bc18__testmultiplegenomes.RAST.CDS.496 or Lelliottia_amnigena_S18_bc18__testmultiplegenomes.RAST.CDS.495) and (Lelliottia_amnigena_S18_bc18__testmultiplegenomes.RAST.CDS.504 or Lelliottia_amnigena_S18_bc18__testmultiplegenomes.RAST.CDS.502 or Lelliottia_amnigena_S18_bc18__testmultiplegenomes.RAST.CDS.116 or Lelliottia_amnigena_S18_bc18__testmultiplegenomes.RAST.CDS.499 or Lelliottia_amnigena_S18_bc18__testmultiplegenomes.RAST.CDS.500 or Lelliottia_amnigena_S18_bc18__testmultiplegenomes.RAST.CDS.114 or Lelliottia_amnigena_S18_bc18__testmultiplegenomes.RAST.CDS.505 or Lelliottia_amnigena_S18_bc18__testmultiplegenomes.RAST.CDS.117 or Lelliottia_amnigena_S18_bc18__testmultiplegenomes.RAST.CDS.503 or Lelliottia_amnigena_S18_bc18__testmultiplegenomes.RAST.CDS.501 or Lelliottia_amnigena_S18_bc18__testmultiplegenomes.RAST.CDS.115 or Lelliottia_amnigena_S18_bc18__testmultiplegenomes.RAST.CDS.506 or Lelliottia_amnigena_S18_bc18__testmultiplegenomes.RAST.CDS.498) and (Lelliottia_amnigena_S18_bc18__testmultiplegenomes.RAST.CDS.490 or Lelliottia_amnigena_S18_bc18__testmultiplegenomes.RAST.CDS.120)) or (Lelliottia_amnigena_S18_bc18__testmultiplegenomes.RAST.CDS.516 or Lelliottia_amnigena_S18_bc18__testmultiplegenomes.RAST.CDS.515) or (Lelliottia_amnigena_S18_bc18__testmultiplegenomes.RAST.CDS.2402 or Lelliottia_amnigena_S18_bc18__testmultiplegenomes.RAST.CDS.519 or Lelliottia_amnigena_S18_bc18__testmultiplegenomes.RAST.CDS.517 or Lelliottia_amnigena_S18_bc18__testmultiplegenomes.RAST.CDS.518)

25. Dimethyl sulfoxide reductase (Demethylmenaquinol 8) (DMSOR2)
   2-Demethylmenaquinol 8 + Dimethyl sulfoxide -> 2-Demethylmenaquinone 8 + Dimethyl sulfide + H2O  (cytosol)
   Genes: (Lelliottia_amnigena_S18_bc18__testmultiplegenomes.RAST.CDS.4399 or Lelliottia_amnigena_S18_bc18__testmultiplegenomes.RAST.CDS.4397 or Lelliottia_amnigena_S18_bc18__testmultiplegenomes.RAST.CDS.4398) or Lelliottia_amnigena_S18_bc18__testmultiplegenomes.RAST.CDS.4401 or Lelliottia_amnigena_S18_bc18__testmultiplegenomes.RAST.CDS.4400

26. NADH dehydrogenase (demethylmenaquinone-8 & 0 protons) (NADH9)
   2-Demethylmenaquinone 8 + H+ + NADH -> 2-Demethylmenaquinol 8 + NAD+  (cytosol)
   Genes: Lelliottia_amnigena_S18_bc18__testmultiplegenomes.RAST.CDS.4643 or Lelliottia_amnigena_S18_bc18__testmultiplegenomes.RAST.CDS.98 or Lelliottia_amnigena_S18_bc18__testmultiplegenomes.RAST.CDS.4644

27. Trimethylamine N-oxide reductase (demethylmenaquinol 8) (TMAOR2)
   2-Demethylmenaquinol 8 + H+ + Trimethylamine N-oxide -> 2-Demethylmenaquinone 8 + H2O + trimethylamine  (cytosol)
   Genes: (Lelliottia_amnigena_S18_bc18__testmultiplegenomes.RAST.CDS.4398 or Lelliottia_amnigena_S18_bc18__testmultiplegenomes.RAST.CDS.4397 or Lelliottia_amnigena_S18_bc18__testmultiplegenomes.RAST.CDS.4399) or Lelliottia_amnigena_S18_bc18__testmultiplegenomes.RAST.CDS.4401 or Lelliottia_amnigena_S18_bc18__testmultiplegenomes.RAST.CDS.4400

Genes: Lelliottia_amnigena_S18_bc18__testmultiplegenomes.RAST.CDS.4587, Lelliottia_amnigena_S18_bc18__testmultiplegenomes.RAST.CDS.2817, Lelliottia_amnigena_S18_bc18__testmultiplegenomes.RAST.CDS.2816, Lelliottia_amnigena_S18_bc18__testmultiplegenomes.RAST.CDS.2814, Lelliottia_amnigena_S18_bc18__testmultiplegenomes.RAST.CDS.2821, Lelliottia_amnigena_S18_bc18__testmultiplegenomes.RAST.CDS.2820, Lelliottia_amnigena_S18_bc18__testmultiplegenomes.RAST.CDS.2823, Lelliottia_amnigena_S18_bc18__testmultiplegenomes.RAST.CDS.2818, Lelliottia_amnigena_S18_bc18__testmultiplegenomes.RAST.CDS.2819, Lelliottia_amnigena_S18_bc18__testmultiplegenomes.RAST.CDS.2822, Lelliottia_amnigena_S18_bc18__testmultiplegenomes.RAST.CDS.2815, Lelliottia_amnigena_S18_bc18__testmultiplegenomes.RAST.CDS.4397, Lelliottia_amnigena_S18_bc18__testmultiplegenomes.RAST.CDS.4398, Lelliottia_amnigena_S18_bc18__testmultiplegenomes.RAST.CDS.4399, Lelliottia_amnigena_S18_bc18__testmultiplegenomes.RAST.CDS.4401, Lelliottia_amnigena_S18_bc18__testmultiplegenomes.RAST.CDS.4400, Lelliottia_amnigena_S18_bc18__testmultiplegenomes.RAST.CDS.4055, Lelliottia_amnigena_S18_bc18__testmultiplegenomes.RAST.CDS.4840, Lelliottia_amnigena_S18_bc18__testmultiplegenomes.RAST.CDS.4838, Lelliottia_amnigena_S18_bc18__testmultiplegenomes.RAST.CDS.4839, Lelliottia_amnigena_S18_bc18__testmultiplegenomes.RAST.CDS.3176, Lelliottia_amnigena_S18_bc18__testmultiplegenomes.RAST.CDS.4837, Lelliottia_amnigena_S18_bc18__testmultiplegenomes.RAST.CDS.3177, Lelliottia_amnigena_S18_bc18__testmultiplegenomes.RAST.CDS.105, Lelliottia_amnigena_S18_bc18__testmultiplegenomes.RAST.CDS.104, Lelliottia_amnigena_S18_bc18__testmultiplegenomes.RAST.CDS.103, Lelliottia_amnigena_S18_bc18__testmultiplegenomes.RAST.CDS.4834, Lelliottia_amnigena_S18_bc18__testmultiplegenomes.RAST.CDS.2755, Lelliottia_amnigena_S18_bc18__testmultiplegenomes.RAST.CDS.2756, Lelliottia_amnigena_S18_bc18__testmultiplegenomes.RAST.CDS.4833, Lelliottia_amnigena_S18_bc18__testmultiplegenomes.RAST.CDS.2757, Lelliottia_amnigena_S18_bc18__testmultiplegenomes.RAST.CDS.4836, Lelliottia_amnigena_S18_bc18__testmultiplegenomes.RAST.CDS.101, Lelliottia_amnigena_S18_bc18__testmultiplegenomes.RAST.CDS.2758, Lelliottia_amnigena_S18_bc18__testmultiplegenomes.RAST.CDS.4835, Lelliottia_amnigena_S18_bc18__testmultiplegenomes.RAST.CDS.102, Lelliottia_amnigena_S18_bc18__testmultiplegenomes.RAST.CDS.4452, Lelliottia_amnigena_S18_bc18__testmultiplegenomes.RAST.CDS.2603, Lelliottia_amnigena_S18_bc18__testmultiplegenomes.RAST.CDS.2713, Lelliottia_amnigena_S18_bc18__testmultiplegenomes.RAST.CDS.1730, Lelliottia_amnigena_S18_bc18__testmultiplegenomes.RAST.CDS.1728, Lelliottia_amnigena_S18_bc18__testmultiplegenomes.RAST.CDS.1729, Lelliottia_amnigena_S18_bc18__testmultiplegenomes.RAST.CDS.1727, Lelliottia_amnigena_S18_bc18__testmultiplegenomes.RAST.CDS.210, Lelliottia_amnigena_S18_bc18__testmultiplegenomes.RAST.CDS.4201, Lelliottia_amnigena_S18_bc18__testmultiplegenomes.RAST.CDS.4202, Lelliottia_amnigena_S18_bc18__testmultiplegenomes.RAST.CDS.1726, Lelliottia_amnigena_S18_bc18__testmultiplegenomes.RAST.CDS.1732, Lelliottia_amnigena_S18_bc18__testmultiplegenomes.RAST.CDS.1731, Lelliottia_amnigena_S18_bc18__testmultiplegenomes.RAST.CDS.1733, Lelliottia_amnigena_S18_bc18__testmultiplegenomes.RAST.CDS.1735, Lelliottia_amnigena_S18_bc18__testmultiplegenomes.RAST.CDS.4644, Lelliottia_amnigena_S18_bc18__testmultiplegenomes.RAST.CDS.98, Lelliottia_amnigena_S18_bc18__testmultiplegenomes.RAST.CDS.4643, Lelliottia_amnigena_S18_bc18__testmultiplegenomes.RAST.CDS.3150, Lelliottia_amnigena_S18_bc18__testmultiplegenomes.RAST.CDS.3151, Lelliottia_amnigena_S18_bc18__testmultiplegenomes.RAST.CDS.171, Lelliottia_amnigena_S18_bc18__testmultiplegenomes.RAST.CDS.1264, Lelliottia_amnigena_S18_bc18__testmultiplegenomes.RAST.CDS.1263, Lelliottia_amnigena_S18_bc18__testmultiplegenomes.RAST.CDS.1282, Lelliottia_amnigena_S18_bc18__testmultiplegenomes.RAST.CDS.1268, Lelliottia_amnigena_S18_bc18__testmultiplegenomes.RAST.CDS.1267, Lelliottia_amnigena_S18_bc18__testmultiplegenomes.RAST.CDS.1266, Lelliottia_amnigena_S18_bc18__testmultiplegenomes.RAST.CDS.1260, Lelliottia_amnigena_S18_bc18__testmultiplegenomes.RAST.CDS.1279, Lelliottia_amnigena_S18_bc18__testmultiplegenomes.RAST.CDS.1280, Lelliottia_amnigena_S18_bc18__testmultiplegenomes.RAST.CDS.1272, Lelliottia_amnigena_S18_bc18__testmultiplegenomes.RAST.CDS.1269, Lelliottia_amnigena_S18_bc18__testmultiplegenomes.RAST.CDS.1271, Lelliottia_amnigena_S18_bc18__testmultiplegenomes.RAST.CDS.1270, Lelliottia_amnigena_S18_bc18__testmultiplegenomes.RAST.CDS.1265, Lelliottia_amnigena_S18_bc18__testmultiplegenomes.RAST.CDS.1278, Lelliottia_amnigena_S18_bc18__testmultiplegenomes.RAST.CDS.1281, Lelliottia_amnigena_S18_bc18__testmultiplegenomes.RAST.CDS.1275, Lelliottia_amnigena_S18_bc18__testmultiplegenomes.RAST.CDS.1274, Lelliottia_amnigena_S18_bc18__testmultiplegenomes.RAST.CDS.1276, Lelliottia_amnigena_S18_bc18__testmultiplegenomes.RAST.CDS.1277, Lelliottia_amnigena_S18_bc18__testmultiplegenomes.RAST.CDS.1273, Lelliottia_amnigena_S18_bc18__testmultiplegenomes.RAST.CDS.1261, Lelliottia_amnigena_S18_bc18__testmultiplegenomes.RAST.CDS.1262, Lelliottia_amnigena_S18_bc18__testmultiplegenomes.RAST.CDS.501, Lelliottia_amnigena_S18_bc18__testmultiplegenomes.RAST.CDS.115, Lelliottia_amnigena_S18_bc18__testmultiplegenomes.RAST.CDS.498, Lelliottia_amnigena_S18_bc18__testmultiplegenomes.RAST.CDS.506, Lelliottia_amnigena_S18_bc18__testmultiplegenomes.RAST.CDS.499, Lelliottia_amnigena_S18_bc18__testmultiplegenomes.RAST.CDS.500, Lelliottia_amnigena_S18_bc18__testmultiplegenomes.RAST.CDS.504, Lelliottia_amnigena_S18_bc18__testmultiplegenomes.RAST.CDS.116, Lelliottia_amnigena_S18_bc18__testmultiplegenomes.RAST.CDS.502, Lelliottia_amnigena_S18_bc18__testmultiplegenomes.RAST.CDS.117, Lelliottia_amnigena_S18_bc18__testmultiplegenomes.RAST.CDS.503, Lelliottia_amnigena_S18_bc18__testmultiplegenomes.RAST.CDS.505, Lelliottia_amnigena_S18_bc18__testmultiplegenomes.RAST.CDS.114, Lelliottia_amnigena_S18_bc18__testmultiplegenomes.RAST.CDS.490, Lelliottia_amnigena_S18_bc18__testmultiplegenomes.RAST.CDS.120, Lelliottia_amnigena_S18_bc18__testmultiplegenomes.RAST.CDS.493, Lelliottia_amnigena_S18_bc18__testmultiplegenomes.RAST.CDS.491, Lelliottia_amnigena_S18_bc18__testmultiplegenomes.RAST.CDS.492, Lelliottia_amnigena_S18_bc18__testmultiplegenomes.RAST.CDS.119, Lelliottia_amnigena_S18_bc18__testmultiplegenomes.RAST.CDS.494, Lelliottia_amnigena_S18_bc18__testmultiplegenomes.RAST.CDS.497, Lelliottia_amnigena_S18_bc18__testmultiplegenomes.RAST.CDS.495, Lelliottia_amnigena_S18_bc18__testmultiplegenomes.RAST.CDS.496, Lelliottia_amnigena_S18_bc18__testmultiplegenomes.RAST.CDS.118, Lelliottia_amnigena_S18_bc18__testmultiplegenomes.RAST.CDS.516, Lelliottia_amnigena_S18_bc18__testmultiplegenomes.RAST.CDS.515, Lelliottia_amnigena_S18_bc18__testmultiplegenomes.RAST.CDS.2402, Lelliottia_amnigena_S18_bc18__testmultiplegenomes.RAST.CDS.519, Lelliottia_amnigena_S18_bc18__testmultiplegenomes.RAST.CDS.517, Lelliottia_amnigena_S18_bc18__testmultiplegenomes.RAST.CDS.518, Lelliottia_amnigena_S18_bc18__testmultiplegenomes.RAST.CDS.2403, Lelliottia_amnigena_S18_bc18__testmultiplegenomes.RAST.CDS.1436